Organism: Duganella flavida. Proteins placed by automatic annotation (unreviewed entries).

Sub-pathway: 5-oxo-4,5-dihydro-2-furylacetate from catechol
Step 1 of 3: catechol 1,2-dioxygenase (EC 1.13.11.1). Genes: catA (GTP46_05680, A0A6L8K8B5)
  catechol + O2 = cis,cis-muconate + 2 H(+) [RHEA:23852]
Step 3 of 3: muconolactone Delta-isomerase (EC 5.3.3.4). Genes: catC (GTP46_05675, A0A6L8KCH2)
  (S)-muconolactone = (4,5-dihydro-5-oxofuran-2-yl)-acetate [RHEA:12348]

Pathway: beta-ketoadipate pathway (aromatic compound metabolism) in Duganella flavida.
